Organism: Algorimicrobium algoritergicola. Proteins placed by automatic annotation (unreviewed entries).

Sub-pathway: FMN from riboflavin (ATP route)
Step 1 of 1: riboflavin kinase (EC 2.7.1.26); FAD synthase (EC 2.7.7.2). Genes: ES675_04420 (A0A5D0R3G8)
  riboflavin + ATP = FMN + ADP + H(+) [RHEA:14357]
  FMN + ATP + H(+) = FAD + diphosphate [RHEA:17237]

Pathway: FMN biosynthesis (cofactor biosynthesis) in Algorimicrobium algoritergicola.
